A KEGG organism pathway
Organism: Halomonas campaniensis (Prokaryotes > Bacteria > other Gammaproteobacteria > Halomonas)
Genes are placed on KEGG's reference pathway by orthology. The organism may not use every step.

Reactions:
* 2-Bromomaleylacetate => 2-Maleylacetate. 2-Bromomaleylacetate + NADH + H+ <=> 2-Maleylacetate + NAD+ + Bromide (R07781, EC 1.3.1.32). Catalysed by maleylacetate reductase: FF32_04250.
* 3-Fluorocatechol => 2-Fluoro-cis,cis-muconate. 3-Fluorocatechol + Oxygen <=> 2-Fluoro-cis,cis-muconate (R08114, EC 1.13.11.1). Catalysed by catechol 1,2-dioxygenase: FF32_05680.
* 5-Fluoromuconolactone => 2-Maleylacetate. 5-Fluoromuconolactone + H2O <=> 2-Maleylacetate + Hydrofluoric acid (R08120, EC 3.1.1.45). Catalysed by carboxymethylenebutenolidase: FF32_05645.
* 4-Fluorocatechol => 3-Fluoro-cis,cis-muconate. 4-Fluorocatechol + Oxygen <=> 3-Fluoro-cis,cis-muconate (R08115, EC 1.13.11.1). Catalysed by catechol 1,2-dioxygenase: FF32_05680.
* 3-Fluoro-cis,cis-muconate <=> 4-Fluoromuconolactone (R08116, EC 5.5.1.1). Catalysed by muconate cycloisomerase: FF32_05690.
* 4-Fluoromuconolactone => 2-Maleylacetate. 4-Fluoromuconolactone + H2O <=> 2-Maleylacetate + Hydrofluoric acid (R08121, EC 3.1.1.45). Catalysed by carboxymethylenebutenolidase: FF32_05645.

The pathway described above: Fluorobenzoate degradation - Halomonas campaniensis
KEGG pathway hcs00364
Class: Metabolism > Xenobiotics biodegradation and metabolism
